# Cell wall organisation > pectin > modification and degradation > polygalacturonase activities > polygalacturonase (QRT3)

Organism: Solanum tuberosum
Source: MapMan bin assignment (PLAZA 5.0)

Genes assigned to this bin (2):
- LOC102588335 (polygalacturonase QRT3)
- PGSC0003DMG400009418

Identifier: 21.3.5.1.2
Parent bin: Cell wall organisation > pectin > modification and degradation > polygalacturonase activities
